Phosphatidylethanolamine biosynthesis in Lysobacter enzymogenes

Class: Phospholipid metabolism. Proteins placed by automatic annotation (unreviewed entries).

Sub-pathway: phosphatidylethanolamine from CDP-diacylglycerol
Step 2 of 2: phosphatidylserine decarboxylase (EC 4.1.1.65). Genes: psd (GLE_2137, A0A0S2DGV4)
  a 1,2-diacyl-sn-glycero-3-phospho-L-serine + H(+) = a 1,2-diacyl-sn-glycero-3-phosphoethanolamine + CO2 [RHEA:20828]
